EMBL GEMs Lentisphaera araneosa HTCC2155: Riboflavin metabolism
Organism: Lentisphaera araneosa HTCC2155
3 reactions and 3 genes.
The model file names no subsystems; reactions are grouped by the subsystem or pathway that their identifiers have in BiGG, VMH, KEGG or MetaCyc, so a group may be only a fragment of its pathway.

1. ACP1 FMN (ACP1_FMN), EC 3.1.3.2
   FMN + H2O -> Phosphate + Riboflavin  (cytosol)
   Genes: WP_007280121.1

2. GTP cyclohydrolase II (GTPCII)
   GTP + 3 H2O -> Formate + 2 H+ + Diphosphate + 2 5 Diamino 6 hydroxy 4 5 phosphoribosylamino pyrimidine  (cytosol)
   Genes: WP_007280802.1

3. Diaminohydroxyphosphoribosylaminopyrimidine deaminase (DHPPDA)
   H+ + H2O + 2 5 Diamino 6 hydroxy 4 5 phosphoribosylamino pyrimidine -> 5-Amino-6-(5'-phosphoribosylamino)uracil + Ammonium  (cytosol)
   Genes: WP_007278426.1

Genes: WP_007280121.1, WP_007278426.1, WP_007280802.1